Acarbose and validamycin biosynthesis - Morganella morganii
KEGG pathway mmk00525
Organism: Morganella morganii (Prokaryotes > Bacteria > Enterobacteria > Morganella)
Derived from the reference map by orthology, which does not show that the pathway is active here.
Class: Metabolism > Biosynthesis of other secondary metabolites

Reactions:
* D-Glucose 1-phosphate => dTDP-glucose. dTTP + D-Glucose 1-phosphate <=> Diphosphate + dTDP-glucose (R02328, EC 2.7.7.24). Catalysed by glucose-1-phosphate thymidylyltransferase: MU9_250.
* dTDP-glucose => dTDP-4-oxo-6-deoxy-D-glucose. dTDP-glucose <=> dTDP-4-oxo-6-deoxy-D-glucose + H2O (R06513, EC 4.2.1.46). Catalysed by dTDP-glucose 4,6-dehydratase: MU9_251.
